Pathway: Benzoate degradation - Terrisporobacter petrolearius
KEGG pathway tpet00362
Organism: Terrisporobacter petrolearius (Prokaryotes > Bacteria > Clostridia > Terrisporobacter)
Genes are placed on KEGG's reference pathway by orthology. The organism may not use every step.
Class: Metabolism > Xenobiotics biodegradation and metabolism

Reactions
  2-Hydroxymuconate <=> gamma-Oxalocrotonate (R03966, EC 5.3.2.6). Catalysed by 4-oxalocrotonate tautomerase: pptA (TPHSE_23160).
  Acetoacetyl-CoA => Acetyl-CoA. 2 Acetyl-CoA <=> CoA + Acetoacetyl-CoA (R00238, EC 2.3.1.9). Catalysed by acetyl-CoA C-acetyltransferase: thlA (TPHSE_34520).
  Glutaconyl-1-CoA => Crotonoyl-CoA. Glutaconyl-1-CoA <=> Crotonoyl-CoA + CO2 (R03028, EC 1.3.8.6, 7.2.4.5). Catalysed by carboxybiotin decarboxylase: gcdB_1 (TPHSE_06240), gcdB_2 (TPHSE_07940); glutaconyl-CoA/methylmalonyl-CoA decarboxylase subunit gamma: gcdC (TPHSE_06230), cfiA (TPHSE_07930).
